Glycine biosynthesis in Burkholderia reimsis

Class: Amino-acid biosynthesis. Proteins placed by automatic annotation (unreviewed entries).

Sub-pathway: glycine from L-serine
Step 1 of 1: glycine hydroxymethyltransferase (EC 2.1.2.1). Genes: glyA (DPV79_32835, A0A365QMM3), glyA (DPV79_28750, A0A365QNC5)
  (6R)-5,10-methylene-5,6,7,8-tetrahydrofolate + glycine + H2O = (6S)-5,6,7,8-tetrahydrofolate + L-serine [RHEA:15481]
